Acetyl-CoA biosynthesis in Aeribacillus pallidus

Class: Metabolic intermediate biosynthesis. Proteins placed by automatic annotation (unreviewed entries).

Sub-pathway: acetyl-CoA from acetate
Step 1 of 2: acetate kinase (EC 2.7.2.1). Genes: ackA (AZI98_06075, A0A165YIQ0)
  acetate + ATP = acetyl phosphate + ADP [RHEA:11352]
